Organism: Oryza sativa ssp. japonica
Source: MapMan bin assignment (PLAZA 5.0)

Genes assigned to this bin (2):
- LOC4331172 (bet1-like SNARE 1-1)
- LOC4346340 (bet1-like SNARE 1-1)

MapMan bin: Vesicle trafficking > post-Golgi trafficking > target membrane fusion > membrane fusion complexes > Qc-type SNARE components > Bs14-group component
Identifier: 22.3.5.1.4.4
Parent bin: Vesicle trafficking > post-Golgi trafficking > target membrane fusion > membrane fusion complexes > Qc-type SNARE components
